A KEGG organism pathway
Organism: Nocardioides renjunii (Prokaryotes > Bacteria > Actinomycetota > Nocardioides)
Derived from the reference map by orthology, which does not show that the pathway is active here.
Only part of this genome's gene assignments is listed here.

[Interactions and regulation (reference wiring, genes placed by orthology)]
- mtrB activates mtrA by phosphorylation.
- mtrA induces expression of dnaA.

[Genes]
- cydB (SHK17_08625): cytochrome bd ubiquinol oxidase subunit II [K00426; EC 7.1.1.7]
- SHK17_09640: acetyl-CoA C-acetyltransferase [K00626; EC 2.3.1.9]
- SHK17_20185: acetyl-CoA C-acetyltransferase [K00626; EC 2.3.1.9]
- dnaA (SHK17_00005): chromosomal replication initiator protein [K02313]
- SHK17_15920: M15 family metallopeptidase [K07260; EC 3.4.17.14]
- mtrB (SHK17_05505): two-component system, OmpR family, sensor histidine kinase MtrB [K07654; EC 2.7.13.3]
- mtrA (SHK17_05500): two-component system, OmpR family, response regulator MtrA [K07670]

This pathway is Two-component system - Nocardioides renjunii.
KEGG pathway nrn02020
Class: Environmental Information Processing > Signal transduction

Two-component signal transduction systems enable bacteria to sense, respond, and adapt to changes in their environment or in their intracellular state. Each two-component system consists of a sensor protein-histidine kinase (HK) and a response regulator (RR). In the prototypical two-component pathway, the sensor HK phosphorylates its own conserved His residue in response to a signal(s) in the environment. Subsequently, the phosphoryl group of HK is transferred onto a specific Asp residue on the RR. The activated RR can then effect changes in cellular physiology, often by regulating gene expression. Two-component pathways thus often enable cells to sense and respond to stimuli by inducing changes in transcription.
